One subsystem of Dekkera_bruxellensis (Yeast-Species-GEMs, models), a genome-scale metabolic model of Brettanomyces bruxellensis: 18 reactions and 16 genes.

1. phosphatidylinositol 3-kinase (1-16:0, 2-16:1), vacuolar membrane, EC 2.7.1.137, 2.7.11.1
   1-phosphatidyl-1D-myo-inositol (1-16:0, 2-16:1) + ATP -> H+ + ADP + 1-phosphatidyl-1D-myo-inositol 3-phosphate (1-16:0, 2-16:1)  (vacuolar membrane)
   Genes: A0A3F2Y0Y2_DEKBR and Dekkera_bruxellensis@Seq_1163

2. PI 3-P 5-kinase (1-16:0, 2-16:1), vacuolar membrane, EC 2.7.1.150
   ATP + 1-phosphatidyl-1D-myo-inositol 3-phosphate (1-16:0, 2-16:1) -> H+ + ADP + 1-phosphatidyl-1D-myo-inositol 3,5-bisphosphate (1-16:0, 2-16:1)  (vacuolar membrane)
   Genes: Dekkera_bruxellensis@Seq_1427

3. phosphatidylinositol 3-kinase (1-16:1, 2-16:1), vacuolar membrane, EC 2.7.1.137, 2.7.11.1
   ATP + 1-phosphatidyl-1D-myo-inositol (1-16:1, 2-16:1) -> H+ + ADP + 1-phosphatidyl-1D-myo-inositol 3-phosphate (1-16:1, 2-16:1)  (vacuolar membrane)
   Genes: A0A3F2Y0Y2_DEKBR and Dekkera_bruxellensis@Seq_1163

4. PI 3-P 5-kinase (1-16:1, 2-16:1), vacuolar membrane, EC 2.7.1.150
   ATP + 1-phosphatidyl-1D-myo-inositol 3-phosphate (1-16:1, 2-16:1) -> H+ + ADP + 1-phosphatidyl-1D-myo-inositol 3,5-bisphosphate (1-16:1, 2-16:1)  (vacuolar membrane)
   Genes: Dekkera_bruxellensis@Seq_1427

5. phosphatidylinositol 3-kinase (1-18:0, 2-16:1), vacuolar membrane, EC 2.7.1.137, 2.7.11.1
   ATP + 1-phosphatidyl-1D-myo-inositol (1-18:0, 2-16:1) -> H+ + ADP + 1-phosphatidyl-1D-myo-inositol 3-phosphate (1-18:0, 2-16:1)  (vacuolar membrane)
   Genes: A0A3F2Y0Y2_DEKBR and Dekkera_bruxellensis@Seq_1163

6. PI 3-P 5-kinase (1-18:0, 2-16:1), vacuolar membrane, EC 2.7.1.150
   ATP + 1-phosphatidyl-1D-myo-inositol 3-phosphate (1-18:0, 2-16:1) -> H+ + ADP + 1-phosphatidyl-1D-myo-inositol 3,5-bisphosphate (1-18:0, 2-16:1)  (vacuolar membrane)
   Genes: Dekkera_bruxellensis@Seq_1427

7. phosphatidylinositol 3-kinase (1-18:1, 2-16:1), vacuolar membrane, EC 2.7.1.137, 2.7.11.1
   ATP + 1-phosphatidyl-1D-myo-inositol (1-18:1, 2-16:1) -> H+ + ADP + 1-phosphatidyl-1D-myo-inositol 3-phosphate (1-18:1, 2-16:1)  (vacuolar membrane)
   Genes: A0A3F2Y0Y2_DEKBR and Dekkera_bruxellensis@Seq_1163

8. PI 3-P 5-kinase (1-18:1, 2-16:1), vacuolar membrane, EC 2.7.1.150
   ATP + 1-phosphatidyl-1D-myo-inositol 3-phosphate (1-18:1, 2-16:1) -> H+ + ADP + 1-phosphatidyl-1D-myo-inositol 3,5-bisphosphate (1-18:1, 2-16:1)  (vacuolar membrane)
   Genes: Dekkera_bruxellensis@Seq_1427

9. phosphatidylinositol 3-kinase (1-16:0, 2-18:1), vacuolar membrane, EC 2.7.1.137, 2.7.11.1
   ATP + 1-phosphatidyl-1D-myo-inositol (1-16:0, 2-18:1) -> H+ + ADP + 1-phosphatidyl-1D-myo-inositol 3-phosphate (1-16:0, 2-18:1)  (vacuolar membrane)
   Genes: A0A3F2Y0Y2_DEKBR and Dekkera_bruxellensis@Seq_1163

10. PI 3-P 5-kinase (1-16:0, 2-18:1), vacuolar membrane, EC 2.7.1.150
   ATP + 1-phosphatidyl-1D-myo-inositol 3-phosphate (1-16:0, 2-18:1) -> H+ + ADP + 1-phosphatidyl-1D-myo-inositol 3,5-bisphosphate (1-16:0, 2-18:1)  (vacuolar membrane)
   Genes: Dekkera_bruxellensis@Seq_1427

11. phosphatidylinositol 3-kinase (1-16:1, 2-18:1), vacuolar membrane, EC 2.7.1.137, 2.7.11.1
   ATP + 1-phosphatidyl-1D-myo-inositol (1-16:1, 2-18:1) -> H+ + ADP + 1-phosphatidyl-1D-myo-inositol 3-phosphate (1-16:1, 2-18:1)  (vacuolar membrane)
   Genes: A0A3F2Y0Y2_DEKBR and Dekkera_bruxellensis@Seq_1163

12. PI 3-P 5-kinase (1-16:1, 2-18:1), vacuolar membrane, EC 2.7.1.150
   ATP + 1-phosphatidyl-1D-myo-inositol 3-phosphate (1-16:1, 2-18:1) -> H+ + ADP + 1-phosphatidyl-1D-myo-inositol 3,5-bisphosphate (1-16:1, 2-18:1)  (vacuolar membrane)
   Genes: Dekkera_bruxellensis@Seq_1427

13. phosphatidylinositol 3-kinase (1-18:0, 2-18:1), vacuolar membrane, EC 2.7.1.137, 2.7.11.1
   ATP + 1-phosphatidyl-1D-myo-inositol (1-18:0, 2-18:1) -> H+ + ADP + 1-phosphatidyl-1D-myo-inositol 3-phosphate (1-18:0, 2-18:1)  (vacuolar membrane)
   Genes: A0A3F2Y0Y2_DEKBR and Dekkera_bruxellensis@Seq_1163

14. PI 3-P 5-kinase (1-18:0, 2-18:1), vacuolar membrane, EC 2.7.1.150
   ATP + 1-phosphatidyl-1D-myo-inositol 3-phosphate (1-18:0, 2-18:1) -> H+ + ADP + 1-phosphatidyl-1D-myo-inositol 3,5-bisphosphate (1-18:0, 2-18:1)  (vacuolar membrane)
   Genes: Dekkera_bruxellensis@Seq_1427

15. phosphatidylinositol 3-kinase (1-18:1, 2-18:1), vacuolar membrane, EC 2.7.1.137, 2.7.11.1
   ATP + 1-phosphatidyl-1D-myo-inositol (1-18:1, 2-18:1) -> H+ + ADP + 1-phosphatidyl-1D-myo-inositol 3-phosphate (1-18:1, 2-18:1)  (vacuolar membrane)
   Genes: A0A3F2Y0Y2_DEKBR and Dekkera_bruxellensis@Seq_1163

16. PI 3-P 5-kinase (1-18:1, 2-18:1), vacuolar membrane, EC 2.7.1.150
   ATP + 1-phosphatidyl-1D-myo-inositol 3-phosphate (1-18:1, 2-18:1) -> H+ + ADP + 1-phosphatidyl-1D-myo-inositol 3,5-bisphosphate (1-18:1, 2-18:1)  (vacuolar membrane)
   Genes: Dekkera_bruxellensis@Seq_1427

17. V-ATPase, Golgi, EC 3.1.-.-, 3.6.3.14
   ATP [cytoplasm] + H+ [cytoplasm] + H2O [cytoplasm] -> ADP [cytoplasm] + 2 H+ [Golgi] + phosphate [cytoplasm]
   Genes: (A0A3F2Y3A8_DEKBR and A0A3F2Y4N0_DEKBR and A0A3F2Y211_DEKBR and A0A3F2Y810_DEKBR and A0A3F2XZJ9_DEKBR and A0A3F2Y5V4_DEKBR and A0A3F2Y6D2_DEKBR and A0A3F2XY05_DEKBR and A0A3F2Y7C0_DEKBR and A0A3F2Y7F7_DEKBR and A0A3F2Y7P5_DEKBR and A0A3F2Y8G2_DEKBR) or (A0A3F2Y3A8_DEKBR and A0A3F2Y4N0_DEKBR and A0A3F2Y211_DEKBR and A0A3F2Y810_DEKBR and A0A3F2XZJ9_DEKBR and A0A3F2Y5V4_DEKBR and A0A3F2Y6D2_DEKBR and A0A3F2XY05_DEKBR and A0A3F2Y5K2_DEKBR and A0A3F2Y7F7_DEKBR and A0A3F2Y7P5_DEKBR and A0A3F2Y8G2_DEKBR)
   MetaNetX MNXR96133

18. V-ATPase, vacuole, EC 3.1.-.-, 3.6.3.14
   ATP [cytoplasm] + H+ [cytoplasm] + H2O [cytoplasm] -> ADP [cytoplasm] + 2 H+ [vacuole] + phosphate [cytoplasm]
   Genes: (A0A3F2Y3A8_DEKBR and A0A3F2Y4N0_DEKBR and A0A3F2Y211_DEKBR and A0A3F2Y810_DEKBR and A0A3F2XZJ9_DEKBR and A0A3F2Y5V4_DEKBR and A0A3F2Y6D2_DEKBR and A0A3F2XY05_DEKBR and A0A3F2Y7C0_DEKBR and A0A3F2Y7F7_DEKBR and A0A3F2Y7P5_DEKBR and A0A3F2Y8G2_DEKBR) or (A0A3F2Y3A8_DEKBR and A0A3F2Y4N0_DEKBR and A0A3F2Y211_DEKBR and A0A3F2Y810_DEKBR and A0A3F2XZJ9_DEKBR and A0A3F2Y5V4_DEKBR and A0A3F2Y6D2_DEKBR and A0A3F2XY05_DEKBR and A0A3F2Y5K2_DEKBR and A0A3F2Y7F7_DEKBR and A0A3F2Y7P5_DEKBR and A0A3F2Y8G2_DEKBR)
   MetaNetX MNXR96133

Genes: A0A3F2Y0Y2_DEKBR, Dekkera_bruxellensis@Seq_1163, Dekkera_bruxellensis@Seq_1427, A0A3F2Y3A8_DEKBR, A0A3F2Y4N0_DEKBR, A0A3F2Y211_DEKBR, A0A3F2Y810_DEKBR, A0A3F2XZJ9_DEKBR, A0A3F2Y5V4_DEKBR, A0A3F2Y6D2_DEKBR, A0A3F2XY05_DEKBR, A0A3F2Y7C0_DEKBR, A0A3F2Y7F7_DEKBR, A0A3F2Y7P5_DEKBR, A0A3F2Y8G2_DEKBR, A0A3F2Y5K2_DEKBR

Subsystem: Phagosome